A KEGG organism pathway
Organism: Candidatus Xiphinematobacter sp. Idaho Grape (Prokaryotes > Bacteria > Verrucomicrobiota > Xiphinematobacter)
Projected from a reference pathway through KEGG orthologs, so not all of it need apply to this organism.

Reaction sequence 1
Step 1: UDP-glucose => UDP-glucuronate. UDP-glucose + H2O + 2 NAD+ <=> UDP-glucuronate + 2 NADH + 2 H+ (R00286, EC 1.1.1.22). Catalysed by UDPglucose 6-dehydrogenase: tuaD (AMD24_00812).
Step 2: UDP-glucuronate <=> UDP-D-galacturonate (R01385, EC 5.1.3.6). Catalysed by UDP-glucuronate 4-epimerase: galE_1 (AMD24_00603).

The pathway described above: Ascorbate and aldarate metabolism - Candidatus Xiphinematobacter sp. Idaho Grape
KEGG pathway xii00053
Class: Metabolism > Carbohydrate metabolism

Modules complete in this genome
  UDP-GlcA/GalA biosynthesis, UDP-Glc => UDP-GlcA => UDP-GalA (M00999)
